UDP-alpha-D-glucuronate biosynthesis in Opisthorchis viverrini

Class: Nucleotide-sugar biosynthesis. Proteins placed by automatic annotation (unreviewed entries).

Sub-pathway: UDP-alpha-D-glucuronate from UDP-alpha-D-glucose
Step 1 of 1: UDP-glucose 6-dehydrogenase (EC 1.1.1.22). Genes: T265_07614 (A0A074ZBZ5), X801_09043 (A0A1S8WL67)
  UDP-alpha-D-glucose + 2 NAD(+) + H2O = UDP-alpha-D-glucuronate + 2 NADH + 3 H(+) [RHEA:23596]
